Citrate cycle (TCA cycle) - Peteryoungia desertarenae
KEGG pathway pdes00020
Organism: Peteryoungia desertarenae (Prokaryotes > Bacteria > Alphaproteobacteria > Peteryoungia)
Genes are placed on KEGG's reference pathway by orthology. The organism may not use every step.
Only part of this genome's gene assignments is listed here.
Class: Metabolism > Carbohydrate metabolism

Citrate cycle (TCA cycle, Krebs cycle) (module M00009, complete in this genome)
1) Acetyl-CoA + Oxaloacetate <=> Citrate. Citrate + CoA <=> Acetyl-CoA + H2O + Oxaloacetate (R00351, EC 2.3.3.1). Catalysed by citrate synthase: gltA (FE840_013055).
2) Citrate <=> Isocitrate. Citrate <=> cis-Aconitate + H2O (R01325, EC 4.2.1.3). Catalysed by aconitate hydratase: acnA (FE840_004255). Then: Isocitrate <=> cis-Aconitate + H2O (R01900, EC 4.2.1.3). Catalysed by aconitate hydratase: acnA. Alternatively: Citrate <=> Isocitrate (R01324, EC 4.2.1.3). Catalysed by aconitate hydratase: acnA.
3) Isocitrate => 2-Oxoglutarate. Isocitrate + NADP+ <=> Oxalosuccinate + NADPH + H+ (R01899, EC 1.1.1.42). Catalysed by isocitrate dehydrogenase: FE840_014730. Then: Oxalosuccinate <=> 2-Oxoglutarate + CO2 (R00268, EC 1.1.1.42). Catalysed by isocitrate dehydrogenase: FE840_014730. Alternatively: Isocitrate + NADP+ <=> 2-Oxoglutarate + CO2 + NADPH + H+ (R00267, EC 1.1.1.42). Catalysed by isocitrate dehydrogenase: FE840_014730.
4) 2-Oxoglutarate + Enzyme N6-(lipoyl)lysine => [Dihydrolipoyllysine-residue succinyltransferase] S-succinyldihydrolipoyllysine. 2-Oxoglutarate + Thiamin diphosphate <=> 3-Carboxy-1-hydroxypropyl-ThPP + CO2 (R00621, EC 1.2.4.2). Catalysed by 2-oxoglutarate dehydrogenase E1 component: FE840_003320. Then: 3-Carboxy-1-hydroxypropyl-ThPP + Enzyme N6-(lipoyl)lysine <=> [Dihydrolipoyllysine-residue succinyltransferase] S-succinyldihydrolipoyllysine + Thiamin diphosphate (R03316, EC 1.2.4.2). Catalysed by 2-oxoglutarate dehydrogenase E1 component: FE840_003320. Alternatively: 2-Oxoglutarate + Enzyme N6-(lipoyl)lysine <=> [Dihydrolipoyllysine-residue succinyltransferase] S-succinyldihydrolipoyllysine + CO2 (R01700, EC 1.2.4.2). Catalysed by 2-oxoglutarate dehydrogenase E1 component: FE840_003320.
5) [Dihydrolipoyllysine-residue succinyltransferase] S-succinyldihydrolipoyllysine <=> Succinyl-CoA + Enzyme N6-(dihydrolipoyl)lysine. Succinyl-CoA + Enzyme N6-(dihydrolipoyl)lysine <=> CoA + [Dihydrolipoyllysine-residue succinyltransferase] S-succinyldihydrolipoyllysine (R02570, EC 2.3.1.61). Catalysed by 2-oxoglutarate dehydrogenase E2 component (dihydrolipoamide succinyltransferase): odhB (FE840_003315).
6) Enzyme N6-(dihydrolipoyl)lysine <=> Enzyme N6-(lipoyl)lysine. Enzyme N6-(dihydrolipoyl)lysine + NAD+ <=> Enzyme N6-(lipoyl)lysine + NADH + H+ (R07618, EC 1.8.1.4). Catalysed by dihydrolipoyl dehydrogenase: FE840_003300, lpdA (FE840_013125), lpdA (FE840_020290).
7) Succinyl-CoA <=> Succinate. ATP + Succinate + CoA <=> ADP + Orthophosphate + Succinyl-CoA (R00405, EC 6.2.1.5). Catalysed by succinyl-CoA synthetase alpha subunit: sucD (FE840_003325); succinyl-CoA synthetase beta subunit: sucC (FE840_003330).
8) Succinate <=> Fumarate. Quinone + Succinate <=> Hydroquinone + Fumarate (R02164, EC 1.3.5.1). Catalysed by succinate dehydrogenase flavoprotein subunit: FE840_003355; succinate dehydrogenase iron-sulfur subunit: FE840_003350; succinate dehydrogenase cytochrome b subunit: sdhC (FE840_003365); succinate dehydrogenase membrane anchor subunit: sdhD (FE840_003360), sdhD (FE840_020265).
9) Fumarate <=> (S)-Malate. (S)-Malate <=> Fumarate + H2O (R01082, EC 4.2.1.2). Catalysed by fumarate hydratase, class I: FE840_014965; fumarate hydratase, class II: fumC (FE840_014960).
10) (S)-Malate <=> Oxaloacetate. (S)-Malate + NAD+ <=> Oxaloacetate + NADH + H+ (R00342, EC 1.1.1.37). Catalysed by malate dehydrogenase: mdh (FE840_003335).

Pyruvate oxidation, pyruvate => acetyl-CoA (module M00307, complete in this genome)
1) Pyruvate + Thiamin diphosphate => 2-(alpha-Hydroxyethyl)thiamine diphosphate. Pyruvate + Thiamin diphosphate <=> 2-(alpha-Hydroxyethyl)thiamine diphosphate + CO2 (R00014, EC 1.2.4.1). Catalysed by pyruvate dehydrogenase E1 component subunit alpha: pdhA (FE840_013095); pyruvate dehydrogenase E1 component subunit beta: FE840_013100.
2) 2-(alpha-Hydroxyethyl)thiamine diphosphate + Enzyme N6-(lipoyl)lysine <=> [Dihydrolipoyllysine-residue acetyltransferase] S-acetyldihydrolipoyllysine + Thiamin diphosphate (R03270, EC 1.2.4.1). Catalysed by pyruvate dehydrogenase E1 component subunit alpha: pdhA; pyruvate dehydrogenase E1 component subunit beta: FE840_013100.
3) [Dihydrolipoyllysine-residue acetyltransferase] S-acetyldihydrolipoyllysine <=> Acetyl-CoA + Enzyme N6-(dihydrolipoyl)lysine. Acetyl-CoA + Enzyme N6-(dihydrolipoyl)lysine <=> CoA + [Dihydrolipoyllysine-residue acetyltransferase] S-acetyldihydrolipoyllysine (R02569, EC 2.3.1.12). Catalysed by pyruvate dehydrogenase E2 component (dihydrolipoyllysine-residue acetyltransferase): FE840_013105.
- Alternative to steps 1-3: Pyruvate => Acetyl-CoA. Pyruvate + CoA + NAD+ <=> Acetyl-CoA + CO2 + NADH + H+ (R00209, EC 1.2.1.104). Catalysed by pyruvate dehydrogenase E1 component subunit alpha: pdhA; pyruvate dehydrogenase E1 component subunit beta: FE840_013100; dihydrolipoyl dehydrogenase: FE840_003300, lpdA; pyruvate dehydrogenase E2 component (dihydrolipoyllysine-residue acetyltransferase): FE840_013105.
4) Enzyme N6-(dihydrolipoyl)lysine <=> Enzyme N6-(lipoyl)lysine. Reaction R07618 (FE840_003300, lpdA), as in step 6 of module M00009.

Further reactions
- Oxaloacetate => Phosphoenolpyruvate. ATP + Oxaloacetate <=> ADP + Phosphoenolpyruvate + CO2 (R00341, EC 4.1.1.49). Catalysed by phosphoenolpyruvate carboxykinase (ATP): FE840_004625.
- Pyruvate => Oxaloacetate. ATP + Pyruvate + HCO3- <=> ADP + Orthophosphate + Oxaloacetate (R00344, EC 6.4.1.1). Catalysed by pyruvate carboxylase: pyc (FE840_003660).

Modules complete in this genome
- Citrate cycle, first carbon oxidation, oxaloacetate => 2-oxoglutarate (M00010)
- Citrate cycle, second carbon oxidation, 2-oxoglutarate => oxaloacetate (M00011)
- Citrate cycle (TCA cycle, Krebs cycle) (M00009)
- Pyruvate oxidation, pyruvate => acetyl-CoA (M00307)
